Organism: Paenibacillus sacheonensis. Proteins placed by automatic annotation (unreviewed entries).

Sub-pathway: 2-amino-4-hydroxy-6-hydroxymethyl-7,8-dihydropteridine diphosphate from 7,8-dihydroneopterin triphosphate
Step 3 of 4: dihydroneopterin aldolase (EC 4.1.2.25). Genes: folB (GT003_31550, A0A7X4YW12)
  7,8-dihydroneopterin = 6-hydroxymethyl-7,8-dihydropterin + glycolaldehyde [RHEA:10540]
Step 4 of 4: 2-amino-4-hydroxy-6-hydroxymethyldihydropteridine diphosphokinase (EC 2.7.6.3). Genes: folK (GT003_31545, A0A7X4YVW5)
  6-hydroxymethyl-7,8-dihydropterin + ATP = (7,8-dihydropterin-6-yl)methyl diphosphate + AMP + H(+) [RHEA:11412]

Sub-pathway: 7,8-dihydrofolate from 2-amino-4-hydroxy-6-hydroxymethyl-7,8-dihydropteridine diphosphate and 4-aminobenzoate
Step 1 of 2: dihydropteroate synthase (EC 2.5.1.15). Genes: folP (GT003_31555, A0A7X4YXZ9)
  (7,8-dihydropterin-6-yl)methyl diphosphate + 4-aminobenzoate = 7,8-dihydropteroate + diphosphate [RHEA:19949]

Sub-pathway: 5,6,7,8-tetrahydrofolate from 7,8-dihydrofolate
Step 1 of 1: dihydrofolate reductase (EC 1.5.1.3). Genes: folA (GT003_03735, A0A7X4YKL0)
  (6S)-5,6,7,8-tetrahydrofolate + NADP(+) = 7,8-dihydrofolate + NADPH + H(+) [RHEA:15009]

Pathway: tetrahydrofolate biosynthesis (cofactor biosynthesis) in Paenibacillus sacheonensis.
